Pathway: Apoptosis - Sarcophilus harrisii (Tasmanian devil)
KEGG pathway shr04210
Organism: Sarcophilus harrisii (Tasmanian devil) (Eukaryotes > Animals > Mammals > other Metatheria)
Genes are placed on KEGG's reference pathway by orthology. The organism may not use every step.
Class: Cellular Processes > Cell growth and death

Apoptosis is a genetically programmed process for the elimination of damaged or redundant cells by activation of caspases (aspartate-specific cysteine proteases). The onset of apoptosis is controlled by numerous interrelating processes. The 'extrinsic' pathway involves stimulation of members of the tumor necrosis factor (TNF) receptor subfamily, such as TNFRI, CD95/Fas or TRAILR (death receptors), located at the cell surface, by their specific ligands, such as TNF-alpha, FasL or TRAIL, respectively. The 'intrinsic' pathway is activated mainly by non-receptor stimuli, such as DNA damage, ER stress, metabolic stress, UV radiation or growth-factor deprivation. The central event in the 'intrinsic' pathway is the mitochondrial outer membrane permeabilization (MOMP), which leads to the release of cytochrome c. These two pathways converge at the level of effector caspases, such as caspase-3 and caspase-7. The third major pathway is initiated by the constituents of cytotoxic granules (e.g. Perforin and Granzyme B) that are released by CTLs (cytotoxic T-cells) and NK (natural killer) cells. Granzyme B, similarly to the caspases, cleaves its substrates after aspartic acid residues, suggesting that this protease has the ability to activate members of the caspase family directly. It is the balance between the pro-apoptotic and anti-apoptotic signals that eventually determines whether cells will undergo apoptosis, survive or proliferate. TNF family of ligands activates anti-apoptotic or cell-survival signals as well as apoptotic signals. NGF and Interleukin-3 promotes the survival, proliferation and differentiation of neurons or hematopoietic cells, respectively. Withdrawal of these growth factors leads to cell death, as described above.

Interactions and regulation (reference wiring, genes placed by orthology):
Key: -> activation, -| inhibition, => induced expression, =| repressed expression, --- binding, -+- dissociation, ..> indirect effect, -/- lost interaction, ... state change.
TNFSF10 -> 105749071 [TNFRSF10A_B]
105749071 [TNFRSF10A_B] -> FADD
FADD -> CASP8; CASP10
CASP10 -> BID
CASP8 -> CASP3/100922757 [CASP3]; CASP7; BID
CASP7 -| PARP1 group (PARP1, PARP2, PARP3, PARP4); ACTB group (ACTB, ACTG1, 100916712 [ACTB_G1], 100923807 [ACTB_G1])
CASP3/100922757 [CASP3] -| SPTAN1; PARP1 group; DFFA; ACTB group
FASLG -> FAS
FAS -> FADD; DAXX
DAXX -> MAP3K5
MAP3K5 -> MAPK9/MAPK10/MAPK8 (phosphorylation)
MAPK9/MAPK10/MAPK8 -| BCL2L1; BCL2 (phosphorylation)
MAPK9/MAPK10/MAPK8 -> BID
MAPK9/MAPK10/MAPK8 -> BAD; JUN; FOS (phosphorylation)
BAD -| BCL2
BCL2 -| BAK1
BCL2L1 -| BAK1
FOS => TP53; FAS; FASLG; BCL2L11; HRK
JUN => TP53; FAS; FASLG; BCL2L11; HRK
CFLAR -| CASP8; CASP10
the complex of TRAF2 + ERN1 -> MAP3K5
EIF2AK3 phosphorylates EIF2S1
EIF2S1 -> ATF4
ATF4 => DDIT3
DDIT3 -| BCL2L1; BCL2 (indirect effect)
Calcium cation -> CAPN1/CAPN2
CAPN1/CAPN2 -> 100913330 [CASP12]/100913862 [CASP12]
100913330 [CASP12]/100913862 [CASP12] -> CASP3/100922757 [CASP3]; CASP7
NOL3 =| CASP8
100913913 [GZMB]/100920867 [GZMB]/116421564 [GZMB] -| TUBA1C group (TUBA1C, TUBA8, 100914278 [TUBA], 100920490 [TUBA], 100920562 [TUBA], 100923223 [TUBA], 100932522 [TUBA], 100932786 [TUBA], 105750812 [TUBA], 116420883 [TUBA]); MCL1; LMNA/LMNB2/LMNB1; PARP1 group; DFFA
100913913 [GZMB]/100920867 [GZMB]/116421564 [GZMB] -> CASP3/100922757 [CASP3]; CASP7; CASP8; BID
TNF -> TNFRSF1A
TNFRSF1A -> the complex of FADD + TRADD; the complex of TRAF2 + RIPK1 + TRADD
the complex of FADD + TRADD -> CASP8; CASP10
TRAF2 -> DAB2IP; MAP3K14
DAB2IP -> MAP3K5
MAP3K14 -> CHUK/IKBKB/IKBKG (phosphorylation)
CHUK/IKBKB/IKBKG phosphorylates NFKBIA
NFKBIA -+- NFKB1/RELA
NFKB1/RELA => PTPN13; CFLAR; XIAP group (XIAP, BIRC5, 100914028 [BIRC2_3], 100933131 [BIRC2_3]); GADD45B/GADD45G/GADD45A; TRAF1/TRAF2; BCL2L1; 105749409 [BCL2A1]
the complex of CASP2 + PIDD1 -> BID
CTSB group (CTSB, CTSC, CTSF, CTSH, CTSK, CTSO, CTSS, CTSW, CTSZ, 100913383 [CTSL], 100933548 [CTSL], 100933802 [CTSL]) -| BCL2L1; BCL2; XIAP group
CTSB group -> BID
XIAP group -| CASP9; CASP3/100922757 [CASP3]; CASP7
CASP9 -| PARP1 group
CASP9 -> CASP3/100922757 [CASP3]; CASP7
MCL1 -| BCL2L11
BCL2L11 -| BCL2L1; BCL2
DIABLO -| XIAP group
SEPTIN4 -| XIAP group
HTRA2 -| XIAP group
ATM -> TP53 (phosphorylation)
TP53 => BAK1; PIDD1; BID; APAF1; FAS; 105749071 [TNFRSF10A_B]; BBC3
BBC3 -| BCL2; BCL2L1
100919671 [CYC]/111721251 [CYC] -> CASP9
100919671 [CYC]/111721251 [CYC] --- APAF1
APAF1 -> CASP9
NGF -> NTRK1
NTRK1 -> PIK3CB group (PIK3CB, PIK3CA, PIK3CD, PIK3R1, PIK3R2, PIK3R3); HRAS group (HRAS, KRAS, NRAS, 100929168 [HRAS], 100927252 [KRAS], 100929426 [KRAS]) (indirect effect)
HRAS group -> RAF1
RAF1 -> MAP2K1/MAP2K2 (phosphorylation)
MAP2K1/MAP2K2 -> MAPK1/MAPK3 (phosphorylation)
MAPK1/MAPK3 => BCL2 (indirect effect)
PIK3CB group -> Phosphatidylinositol-3,4,5-trisphosphate
Phosphatidylinositol-3,4,5-trisphosphate -> PDPK1
PDPK1 -> AKT3/AKT1/AKT2 (phosphorylation)
AKT3/AKT1/AKT2 -| BAD (phosphorylation)
AKT3/AKT1/AKT2 -> CHUK/IKBKB/IKBKG (phosphorylation)
IL3RA/CSF2RB/105749995 [IL3RA] -> HRAS group
IL3RA/CSF2RB/105749995 [IL3RA] -> PIK3CB group (indirect effect)

Genes:
PARP3 (100913229): protein mono-ADP-ribosyltransferase PARP3 [K10798; EC 2.4.2.-]
MAPK1 (100913231): mitogen-activated protein kinase 1 isoform X1 [K04371; EC 2.7.11.24]
AKT3 (100913262): RAC-gamma serine/threonine-protein kinase [K04456; EC 2.7.11.1]
100913330: caspase-12-like isoform X1 [K04741; EC 3.4.22.-]
DAXX (100913341): death domain-associated protein 6 isoform X6 [K02308]
100913383: cathepsin L1-like [K01365; EC 3.4.22.15]
CHUK (100913624): inhibitor of nuclear factor kappa-B kinase subunit alpha isoform X1 [K04467; EC 2.7.11.10]
ATF4 (100913697): cyclic AMP-dependent transcription factor ATF-4 [K04374]
100913862: caspase-4-like isoform X1 [K04741; EC 3.4.22.-]
100913913: granzyme B(G,H)-like [K01353; EC 3.4.21.79]
100914028: baculoviral IAP repeat-containing protein 2 isoform X1 [K16060]
CTSC (100914125): dipeptidyl peptidase 1 [K01275; EC 3.4.14.1]
RIPK1 (100914177): receptor-interacting serine/threonine-protein kinase 1 isoform X1 [K02861; EC 2.7.11.1]
PARP2 (100914243): poly [ADP-ribose] polymerase 2 isoform X1 [K10798, K28005; EC 2.4.2.-, 2.4.2.30]
100914278: LOW QUALITY PROTEIN: tubulin alpha chain [K07374]
EIF2AK3 (100915385): eukaryotic translation initiation factor 2-alpha kinase 3 isoform X1 [K08860; EC 2.7.11.1]
KRAS (100915526): GTPase KRas isoform X1 [K07827]
BCL2L1 (100915548): bcl-2-like protein 1 isoform X1 [K04570]
NTRK1 (100916388): high affinity nerve growth factor receptor [K03176; EC 2.7.10.1]
100916712: LOW QUALITY PROTEIN: actin, cytoplasmic 2 [K05692]
BAK1 (100916731): bcl-2 homologous antagonist/killer isoform X2 [K14021]
ITPR3 (100916996): inositol 1,4,5-trisphosphate receptor type 3 isoform X2 [K04960]
CTSS (100917184): cathepsin S [K01368; EC 3.4.22.27]
SEPTIN4 (100917254): septin-4 [K16943]
MAP2K2 (100917396): dual specificity mitogen-activated protein kinase kinase 2 isoform X1 [K04369; EC 2.7.12.2]
MAP3K5 (100917439): mitogen-activated protein kinase kinase kinase 5 [K04426; EC 2.7.11.25]
CTSK (100917440): cathepsin K [K01371; EC 3.4.22.38]
PDPK1 (100917568): 3-phosphoinositide-dependent protein kinase 1 isoform X1 [K06276; EC 2.7.11.1]
NFKB1 (100917619): nuclear factor NF-kappa-B p105 subunit isoform X1 [K02580]
IL3RA (100917948): interleukin-3 receptor subunit alpha isoform X1 [K04737]
AKT1 (100917987): RAC-alpha serine/threonine-protein kinase [K04456; EC 2.7.11.1]
MAP3K14 (100918124): mitogen-activated protein kinase kinase kinase 14 [K04466; EC 2.7.11.25]
ITPR1 (100918532): inositol 1,4,5-trisphosphate receptor type 1 isoform X7 [K04958]
NFKBIA (100919027): LOW QUALITY PROTEIN: NF-kappa-B inhibitor alpha [K04734]
ACTB (100919051): actin, cytoplasmic 1 [K05692]
AIFM1 (100919198): apoptosis-inducing factor 1, mitochondrial [K04727; EC 1.-.-.-]
PRF1 (100919278): perforin-1 [K07818]
100919671: cytochrome c 2 [K08738]
DFFB (100919761): DNA fragmentation factor subunit beta [K02311; EC 3.-.-.-]
FASLG (100919776): tumor necrosis factor ligand superfamily member 6 isoform X1 [K04389]
TNFRSF1A (100919788): tumor necrosis factor receptor superfamily member 1A [K03158]
CASP2 (100919881): caspase-2 isoform X1 [K02186; EC 3.4.22.55]
DFFA (100920114): LOW QUALITY PROTEIN: DNA fragmentation factor subunit alpha [K02310]
LMNB2 (100920178): lamin-B2 [K07611]
GADD45B (100920439): growth arrest and DNA damage-inducible protein GADD45 beta [K04402]
100920490: tubulin alpha-1A chain [K07374]
CTSB (100920513): cathepsin B isoform X1 [K01363; EC 3.4.22.1]
100920562: tubulin alpha-8 chain [K07374]
100920867: granzyme B [K01353; EC 3.4.21.79]
EIF2S1 (100921025): eukaryotic translation initiation factor 2 subunit 1 [K03237]
ITPR2 (100921270): inositol 1,4,5-trisphosphate receptor type 2 [K04959]
TNF (100921875): tumor necrosis factor [K03156]
MAP2K1 (100921899): dual specificity mitogen-activated protein kinase kinase 1 isoform X1 [K04368; EC 2.7.12.2]
TP53 (100922473): cellular tumor antigen p53 isoform X1 [K04451]
CASP3 (100922500): caspase-3 [K02187; EC 3.4.22.56]
CAPN2 (100922649): calpain-2 catalytic subunit [K03853; EC 3.4.22.53]
100922757: caspase-3-like [K02187; EC 3.4.22.56]
LMNA (100923083): lamin [K12641]
BAD (100923199): bcl2-associated agonist of cell death isoform X1 [K02158]
100923223: tubulin alpha-1C chain-like [K07374]
100923807: actin, cytoplasmic type 5 [K05692]
TUBA1C (100923972): tubulin alpha-1C chain [K07374]
HTRA2 (100923981): serine protease HTRA2, mitochondrial [K08669; EC 3.4.21.108]
MAPK9 (100924267): mitogen-activated protein kinase 9 isoform X1 [K04440; EC 2.7.11.24]
FOS (100924435): proto-oncogene c-Fos [K04379]
PIK3R1 (100924976): phosphatidylinositol 3-kinase regulatory subunit alpha isoform X2 [K02649]
ATM (100925167): serine-protein kinase ATM isoform X1 [K04728; EC 2.7.11.1]
DIABLO (100925410): diablo homolog, mitochondrial [K10522]
AKT2 (100925440): RAC-beta serine/threonine-protein kinase [K04456; EC 2.7.11.1]
PTPN13 (100925725): tyrosine-protein phosphatase non-receptor type 13 isoform X1 [K02374]
FADD (100925732): FAS-associated death domain protein [K02373]
CTSH (100926518): pro-cathepsin H [K01366; EC 3.4.22.16]
IKBKG (100926701): NF-kappa-B essential modulator isoform X3 [K07210]
PIK3R2 (100926892): phosphatidylinositol 3-kinase regulatory subunit beta [K02649]
GADD45G (100926902): growth arrest and DNA damage-inducible protein GADD45 gamma [K04402]
100927252: ras-related protein Rab-26-like [K07827]
CTSZ (100927306): cathepsin Z [K08568; EC 3.4.18.1]
CTSF (100927375): cathepsin F [K01373; EC 3.4.22.41]
CAPN1 (100927376): calpain-1 catalytic subunit isoform X1 [K01367; EC 3.4.22.52]
TUBA8 (100927621): tubulin alpha-8 chain isoform X1 [K07374]
PARP4 (100927679): protein mono-ADP-ribosyltransferase PARP4 [K10798; EC 2.4.2.-]
CASP7 (100927801): caspase-7 [K04397; EC 3.4.22.60]
CFLAR (100927927): CASP8 and FADD-like apoptosis regulator [K04724]
XIAP (100928240): E3 ubiquitin-protein ligase XIAP [K04725; EC 2.3.2.27]
ACTG1 (100928302): actin, cytoplasmic 2 [K05692]
CTSO (100928401): cathepsin O [K01374; EC 3.4.22.42]
MAPK10 (100928480): mitogen-activated protein kinase 10 isoform X1 [K04440; EC 2.7.11.24]
MCL1 (100928648): induced myeloid leukemia cell differentiation protein Mcl-1 isoform X1 [K02539]
IKBKB (100928932): inhibitor of nuclear factor kappa-B kinase subunit beta isoform X1 [K07209; EC 2.7.11.10]
NRAS (100928986): GTPase NRas [K07828]
100929168: ras-like protein [K02833]
SPTAN1 (100929279): spectrin alpha chain, non-erythrocytic 1 isoform X7 [K06114]
100929426: ras protein let-60-like [K07827]
LMNB1 (100929634): lamin-B1 [K07611]
BID (100929676): BH3-interacting domain death agonist [K04726]
CTSW (100929775): cathepsin W [K08569; EC 3.4.22.-]
PIK3CB (100929811): phosphatidylinositol 4,5-bisphosphate 3-kinase catalytic subunit beta isoform [K00922; EC 2.7.1.153]
CASP10 (100930260): caspase-10 [K04400; EC 3.4.22.63]
NGF (100930279): beta-nerve growth factor [K02582]
MAPK8 (100930815): mitogen-activated protein kinase 8 isoform X1 [K04440; EC 2.7.11.24]
NOL3 (100931103): nucleolar protein 3 isoform X2 [K28177]
DDIT3 (100931338): DNA damage-inducible transcript 3 protein [K04452]
CASP9 (100931481): caspase-9 [K04399; EC 3.4.22.62]
CASP8 (100931580): caspase-8 [K04398; EC 3.4.22.61]
TRAF1 (100932053): TNF receptor-associated factor 1 [K03172]
PIK3CA (100932099): phosphatidylinositol 4,5-bisphosphate 3-kinase catalytic subunit alpha isoform [K00922; EC 2.7.1.153]
BCL2L11 (100932232): LOW QUALITY PROTEIN: bcl-2-like protein 11 [K16341]
RELA (100932473): transcription factor p65 [K04735]
100932522: tubulin alpha-1D chain isoform X2 [K07374]
APAF1 (100932636): apoptotic protease-activating factor 1 isoform X1 [K02084]
100932786: tubulin alpha-4A chain [K07374]
100933131: baculoviral IAP repeat-containing protein 3 isoform X1 [K16060]
PARP1 (100933419): poly [ADP-ribose] polymerase 1 [K24070; EC 2.4.2.30]
100933548: cathepsin L1 [K01365; EC 3.4.22.15]
100933802: cathepsin L1 [K01365; EC 3.4.22.15]
MAPK3 (100934330): mitogen-activated protein kinase 3 [K04371; EC 2.7.11.24]
BIRC5 (100934619): baculoviral IAP repeat-containing protein 5 [K08731]
BCL2 (100934666): apoptosis regulator Bcl-2 [K02161]
TRAF2 (100934749): TNF receptor-associated factor 2 isoform X1 [K03173; EC 2.3.2.27]
DAB2IP (100934828): disabled homolog 2-interacting protein isoform X1 [K19901]
RAF1 (100935202): RAF proto-oncogene serine/threonine-protein kinase isoform X2 [K04366; EC 2.7.11.1]
PIK3R3 (100935230): phosphatidylinositol 3-kinase regulatory subunit gamma isoform X1 [K02649]
ERN1 (100935398): serine/threonine-protein kinase/endoribonuclease IRE1 [K08852; EC 2.7.11.1, 3.1.26.-]
105749071: tumor necrosis factor receptor superfamily member 10A isoform X1 [K04722]
FAS (105749219): tumor necrosis factor receptor superfamily member 6 [K04390]
105749409: bcl-2-related protein A1-like isoform X3 [K02162]
PIK3CD (105749979): phosphatidylinositol 4,5-bisphosphate 3-kinase catalytic subunit delta isoform [K00922; EC 2.7.1.153]
105749995: interleukin-3 receptor subunit alpha [K04737]
TNFSF10 (105750042): tumor necrosis factor ligand superfamily member 10 [K04721]
CSF2RB (105750684): cytokine receptor common subunit beta isoform X1 [K04738]
105750812: LOW QUALITY PROTEIN: tubulin alpha-1A chain [K07374]
PIDD1 (105750981): p53-induced death domain-containing protein 1 [K10130]
ENDOG (111718546): endonuclease G, mitochondrial [K01173]
111721251: cytochrome c [K08738]
HRAS (116419913): GTPase HRas [K02833]
HRK (116420839): activator of apoptosis harakiri [K02512]
116420883: tubulin alpha-3 chain [K07374]
TRADD (116421331): tumor necrosis factor receptor type 1-associated DEATH domain protein [K03171]
116421564: granzyme B(G,H)-like [K01353; EC 3.4.21.79]
BBC3 (116423037): LOW QUALITY PROTEIN: bcl-2-binding component 3 [K10132]
GADD45A (116423727): growth arrest and DNA damage-inducible protein GADD45 alpha [K04402]
JUN (116423739): transcription factor AP-1 [K04448]

Compounds on the reference map, across all species:
Hydrogen peroxide; Calcium cation; Sphingosine; Phosphatidylinositol-3,4,5-trisphosphate

Related pathways:
MAPK signaling pathway; Calcium signaling pathway; NF-kappa B signaling pathway; p53 signaling pathway; Protein processing in endoplasmic reticulum; PI3K-Akt signaling pathway; Natural killer cell mediated cytotoxicity; TNF signaling pathway
